Organism: Pseudomonas reidholzensis. Proteins placed by automatic annotation (unreviewed entries).

Sub-pathway: XMP from IMP
Step 1 of 1: IMP dehydrogenase (EC 1.1.1.205). Genes: guaB (CCOS865_04574, A0A383RYZ7)
  IMP + NAD(+) + H2O = XMP + NADH + H(+) [RHEA:11708]

Pathway: XMP biosynthesis via de novo pathway (purine metabolism) in Pseudomonas reidholzensis.
